A KEGG organism pathway
Organism: Deinococcus superficialis VB343 (Prokaryotes > Bacteria > Deinococcota > Deinococcales)
Genes are placed on KEGG's reference pathway by orthology. The organism may not use every step.
Only part of this genome's gene assignments is listed here.

Genes
- rpoZ (ACINK0_03420): DNA-directed RNA polymerase subunit omega [K03060; EC 2.7.7.6]

Name of this pathway: RNA polymerase - Deinococcus superficialis VB343
KEGG pathway dsj03020
Class: Genetic Information Processing > Transcription
